# RNA processing > organelle machinery > post-transcriptional gene expression regulation > mitochondrial transcript stability factor (MTSF1)

Organism: Oryza brachyantha
Source: MapMan bin assignment (PLAZA 5.0)

Genes assigned to this bin (1):
- OB04G24130

Identifier: 16.11.5.7
Parent bin: RNA processing > organelle machinery > post-transcriptional gene expression regulation
